Thiamine diphosphate biosynthesis in Pieris macdunnoughi

Class: Cofactor biosynthesis. Proteins placed by automatic annotation (unreviewed entries).

Sub-pathway: thiamine diphosphate from thiamine
Step 1 of 1: thiamine diphosphokinase (EC 2.7.6.2). Genes: PMACD_LOCUS4288 (A0A821Q572)
  thiamine + ATP = thiamine diphosphate + AMP + H(+) [RHEA:11576]
